Ligand: DMP1
Organism: Sus scrofa

Receptors in cell-cell communication lists:
- CD44: listed by ConnectomeDB2025; inferred from the human pair; PMID 11825898
- ITGAV: listed by ConnectomeDB2025; inferred from the human pair; PMID 21642437
- ITGB3: listed by ConnectomeDB2025; inferred from the human pair; PMID 21642437